TCA cycle in Coxiella burnetii Dugway 5J108-111

Genome GCF_000017105.1 (Gammaproteobacteria); 10 of 16 orthologous groups present.

- GltA, Citrate synthase (COG0372; EC 2.3.3.16): CBUD_RS02955 (WP_011996638.1, 430 aa), CBUD_RS04125 (WP_011996764.1, 372 aa)
- AcnA, Aconitase A (COG1048; EC 4.2.1.3): CBUD_RS01425 (WP_011996509.1, 917 aa)
- Icd, Isocitrate dehydrogenase (COG0538; EC 1.1.1.42): CBUD_RS06470 (WP_005772560.1, 427 aa)
- SucA, 2-oxoglutarate dehydrogenase complex, dehydrogenase (E1) component (COG0567; EC 1.2.4.2): CBUD_RS02995 (WP_011996643.1, 934 aa)
- SucD, Succinyl-CoA synthetase, alpha subunit (COG0074; EC 6.2.1.5): CBUD_RS03010 (WP_005771707.1, 294 aa)
- SucC, Succinyl-CoA synthetase, beta subunit (COG0045; EC 6.2.1.5): CBUD_RS03005 (WP_011996646.1, 390 aa)
- SdhA, Succinate dehydrogenase, flavoprotein subunit (COG1053; EC 1.3.5.1): CBUD_RS02985 (WP_011996642.1, 587 aa)
- SdhB/FrdB, Succinate dehydrogenase, Fe-S protein subunit (COG0479; EC 1.3.5.1): CBUD_RS02990 (WP_005771712.1, 243 aa)
- FumC, Fumarase hydratase, class II (COG0114; EC 4.2.1.2): CBUD_RS05985 (WP_011996963.1, 459 aa)
- Mdh, Malate dehydrogenase (COG0039; EC 1.1.1.37): CBUD_RS06660 (WP_011997037.1, 328 aa)
Not found in this genome: AcnB (COG1049), IcdM (COG2838), LeuB (COG0473), TtdA (COG1951), FumA (COG1838), AllD (COG2055)
